A KEGG organism pathway
Organism: Streptococcus cristatus (Prokaryotes > Bacteria > Bacilli > Streptococcus)
Derived from the reference map by orthology, which does not show that the pathway is active here.

Reaction sequence 1 (genes listed for only part of it):
1. L-Aspartate => 4-Phospho-L-aspartate. ATP + L-Aspartate <=> ADP + 4-Phospho-L-aspartate (R00480, EC 2.7.2.4). Catalysed by aspartate kinase: I872_08945.
2. 4-Phospho-L-aspartate => L-Aspartate 4-semialdehyde. L-Aspartate 4-semialdehyde + Orthophosphate + NADP+ <=> 4-Phospho-L-aspartate + NADPH + H+ (R02291, EC 1.2.1.11). Catalysed by aspartate-semialdehyde dehydrogenase: I872_04660.
3. L-Aspartate 4-semialdehyde <=> L-Homoserine. L-Homoserine + NAD+ <=> L-Aspartate 4-semialdehyde + NADH + H+ (R01773, EC 1.1.1.3). Catalysed by homoserine dehydrogenase: I872_03580. Alternatively: L-Homoserine + NADP+ <=> L-Aspartate 4-semialdehyde + NADPH + H+ (R01775, EC 1.1.1.3). Catalysed by homoserine dehydrogenase: I872_03580.
4. L-Homoserine <=> O-Succinyl-L-homoserine. Succinyl-CoA + L-Homoserine <=> CoA + O-Succinyl-L-homoserine (R01777, EC 2.3.1.46). Catalysed by homoserine O-succinyltransferase/O-acetyltransferase: I872_05370.
5. O-Succinyl-L-homoserine => L-Cystathionine. O-Succinyl-L-homoserine + L-Cysteine <=> L-Cystathionine + Succinate (R03260, EC 2.5.1.48). Catalysed by cystathionine gamma-synthase: I872_05885.
6. From the product of step 3: L-Homoserine => O-Phospho-L-homoserine. ATP + L-Homoserine <=> ADP + O-Phospho-L-homoserine (R01771, EC 2.7.1.39). Catalysed by homoserine kinase: I872_03585.
7. O-Phospho-L-homoserine => L-Cystathionine. Reaction R13363. No gene is listed for this step.
8. L-Cystathionine => L-Homocysteine. L-Cystathionine + H2O <=> L-Homocysteine + Ammonia + Pyruvate (R01286, EC 4.4.1.13). Catalysed by cysteine-S-conjugate beta-lyase: I872_05880.
9. L-Homocysteine => L-Methionine. 5-Methyltetrahydropteroyltri-L-glutamate + L-Homocysteine <=> Tetrahydropteroyltri-L-glutamate + L-Methionine (R04405, EC 2.1.1.14). Catalysed by 5-methyltetrahydropteroyltriglutamate--homocysteine methyltransferase: I872_01140.

Reaction sequence 2:
1. L-Serine <=> O-Acetyl-L-serine. L-Serine + Acetyl-CoA <=> O-Acetyl-L-serine + CoA (R00586, EC 2.3.1.30). Catalysed by serine O-acetyltransferase: I872_01480.
2. O-Acetyl-L-serine + Hydrogen sulfide => L-Cysteine. O-Acetyl-L-serine + Hydrogen sulfide <=> L-Cysteine + Acetate (R00897, EC 2.5.1.47). Catalysed by cysteine synthase: I872_06065.

Reaction sequence 3 (genes listed for only part of it):
1. L-Methionine => S-Adenosyl-L-methionine. Orthophosphate + Diphosphate + S-Adenosyl-L-methionine <=> ATP + L-Methionine + H2O (R00177, EC 2.5.1.6). Catalysed by S-adenosylmethionine synthetase: I872_01960.
2. S-Adenosyl-L-methionine => S-Adenosyl-L-homocysteine. Reaction R10404. No gene is listed for this step.
3. S-Adenosyl-L-homocysteine => S-Ribosyl-L-homocysteine. S-Adenosyl-L-homocysteine + H2O <=> S-Ribosyl-L-homocysteine + Adenine (R00194, EC 3.2.2.9). Catalysed by adenosylhomocysteine nucleosidase: I872_06285.
4. S-Ribosyl-L-homocysteine => L-Homocysteine. S-Ribosyl-L-homocysteine <=> (S)-4,5-Dihydroxypentane-2,3-dione + L-Homocysteine (R01291, EC 4.4.1.21). Catalysed by S-ribosylhomocysteine lyase: I872_07785.
5. L-Homocysteine => L-Cystathionine. Reaction R10305. No gene is listed for this step.
6. L-Cystathionine <=> L-Cysteine. Reaction R01001. No gene is listed for this step.

Further reactions:
  5'-Methylthioadenosine => 5-Methylthio-D-ribose. 5'-Methylthioadenosine + H2O <=> Adenine + 5-Methylthio-D-ribose (R01401, EC 3.2.2.9). Catalysed by adenosylhomocysteine nucleosidase: I872_06285.
  Methanethiol => L-Methionine. O-Acetyl-L-homoserine + Methanethiol <=> L-Methionine + Acetate (R00651, EC 2.5.1.49). Catalysed by O-acetylhomoserine (thiol)-lyase: I872_01810.
  5'-Methylthioadenosine => 5'-S-Methyl-5'-thioinosine. 5'-Methylthioadenosine + H2O <=> 5'-S-Methyl-5'-thioinosine + Ammonia (R09660, EC 3.5.4.31). Catalysed by 5-methylthioadenosine/S-adenosylhomocysteine deaminase: I872_05565.
  L-Homocysteine => L-Methionine. S-Methyl-L-methionine + L-Homocysteine <=> 2 L-Methionine (R11063, EC 2.1.1.10). Catalysed by homocysteine S-methyltransferase: mmuM (I872_03095).
  S-Inosyl-L-homocysteine => S-Adenosyl-L-homocysteine. S-Adenosyl-L-homocysteine + H2O <=> S-Inosyl-L-homocysteine + Ammonia (R00193, EC 3.5.4.28). Catalysed by 5-methylthioadenosine/S-adenosylhomocysteine deaminase: I872_05565.
  L-Homoserine => O-Acetyl-L-homoserine. Acetyl-CoA + L-Homoserine <=> CoA + O-Acetyl-L-homoserine (R01776, EC 2.3.1.31). Catalysed by homoserine O-succinyltransferase/O-acetyltransferase: I872_05370.
  O-Acetyl-L-homoserine => L-Homocysteine. O-Acetyl-L-homoserine + Hydrogen sulfide <=> L-Homocysteine + Acetate (R01287, EC 2.5.1.49). Catalysed by O-acetylhomoserine (thiol)-lyase: I872_01810.
  O-Acetyl-L-homoserine => L-Homocysteine. O-Acetyl-L-homoserine + Thiosulfate + Thioredoxin + H+ <=> L-Homocysteine + Sulfite + Thioredoxin disulfide + Acetate (R02026). Catalysed by cystathionine gamma-synthase: I872_05885; O-acetylhomoserine (thiol)-lyase: I872_01810.
  O-Acetyl-L-homoserine => L-Cystathionine. O-Acetyl-L-homoserine + L-Cysteine <=> L-Cystathionine + Acetate (R03217, EC 2.5.1.48). Catalysed by cystathionine gamma-synthase: I872_05885.
  O-Succinyl-L-homoserine => 2-Oxobutanoate. O-Succinyl-L-homoserine + H2O <=> 2-Oxobutanoate + Succinate + Ammonia (R00999, EC 2.5.1.48). Catalysed by cystathionine gamma-synthase: I872_05885.
  2-Oxobutanoate <=> (S)-2-Aminobutanoate. (S)-2-Aminobutanoate + 2-Oxoglutarate <=> 2-Oxobutanoate + L-Glutamate (R10991, EC 2.6.1.42). Catalysed by branched-chain amino acid aminotransferase: I872_02665.
  O-Succinyl-L-homoserine => L-Homocysteine. O-Succinyl-L-homoserine + Hydrogen sulfide <=> L-Homocysteine + Succinate (R01288, EC 2.5.1.48). Catalysed by cystathionine gamma-synthase: I872_05885.
  L-Cysteine <=> Pyruvate. L-Cysteine + H2O <=> Hydrogen sulfide + Pyruvate + Ammonia (R00782, EC 4.4.1.13). Catalysed by cysteine-S-conjugate beta-lyase: I872_05880.
  Mercaptopyruvate => 3-Mercaptolactate. 3-Mercaptolactate + NAD+ <=> Mercaptopyruvate + NADH + H+ (R03104, EC 1.1.1.27). Catalysed by L-lactate dehydrogenase: ldh (I872_04835).
  L-Cysteine <=> D-Cysteine (R00903, EC 5.1.1.10). Catalysed by amino-acid racemase: I872_00145.
  L-Cystine => Thiocysteine. L-Cystine + H2O <=> Pyruvate + Ammonia + Thiocysteine (R02408, EC 4.4.1.13). Catalysed by cysteine-S-conjugate beta-lyase: I872_05880.
  L-Serine => Dehydroalanine. L-Serine <=> Dehydroalanine + H2O (R00590, EC 4.3.1.17). Catalysed by L-serine dehydratase: I872_10650, I872_10655.
  O-Phospho-L-serine <=> 3-Phosphonooxypyruvate. O-Phospho-L-serine + 2-Oxoglutarate <=> 3-Phosphonooxypyruvate + L-Glutamate (R04173, EC 2.6.1.52). Catalysed by phosphoserine aminotransferase: I872_06255.
  3-Phosphonooxypyruvate <=> 3-Phospho-D-glycerate. 3-Phospho-D-glycerate + NAD+ <=> 3-Phosphonooxypyruvate + NADH + H+ (R01513, EC 1.1.1.95). Catalysed by D-3-phosphoglycerate dehydrogenase / 2-oxoglutarate reductase: I872_06250.
  O-Phospho-L-serine => L-Cysteine. O-Phospho-L-serine + Hydrogen sulfide <=> L-Cysteine + Orthophosphate (R07274, EC 2.5.1.47). Catalysed by cysteine synthase: I872_06065.
  L-Methionine S-oxide => L-Methionine. L-Methionine + Thioredoxin disulfide + H2O <=> L-Methionine S-oxide + Thioredoxin (R02025, EC 1.8.4.14). Catalysed by L-methionine (R)-S-oxide reductase: I872_03325.

This pathway is Cysteine and methionine metabolism - Streptococcus cristatus.
KEGG pathway soi00270
Class: Metabolism > Amino acid metabolism

Modules complete in this genome:
  Cysteine biosynthesis, serine => cysteine (M00021)
  Methionine biosynthesis, aspartate => homoserine => methionine (M00017)
